EMBL GEMs Ignavibacterium album JCM 16511: Glycine and Serine Metabolism
Organism: Ignavibacterium album JCM 16511
9 reactions and 11 genes.
The model file names no subsystems; reactions are grouped by the subsystem or pathway that their identifiers have in BiGG, VMH, KEGG or MetaCyc, so a group may be only a fragment of its pathway.

1. D-serine dehydrogenase (DSERDHr)
   NADP+ + D-Serine ⇌ 2-Aminomalonate semialdehyde + H+ + NADPH  (cytosol)
   Genes: WP_014559471.1

2. L-serine dehydrogenase (LSERDHr), EC 1.1.1.276
   NADP+ + L-Serine ⇌ 2-Aminomalonate semialdehyde + H+ + NADPH  (cytosol)
   Genes: WP_014559471.1 or WP_014561837.1

3. Phosphoglycerate dehydrogenase (PGCD), EC 1.1.1.95
   3-Phospho-D-glycerate + NAD+ → 3-Phosphohydroxypyruvate + H+ + NADH  (cytosol)
   Genes: WP_014559623.1 or WP_014559650.1

4. Phosphoserine transaminase (PSERT), EC 2.6.1.52
   3-Phosphohydroxypyruvate + L-Glutamate → 2-Oxoglutarate + O-Phospho-L-serine  (cytosol)
   Genes: WP_014559027.1

5. Phosphoserine phosphatase (L-serine) (PSP_L), EC 3.1.3.3
   H2O + O-Phospho-L-serine → Phosphate + L-Serine  (cytosol)
   Genes: WP_014561325.1

6. Glycine hydroxymethyltransferase, reversible (GHMT2r), EC 2.1.2.1
   L-Serine + 5,6,7,8-Tetrahydrofolate ⇌ Glycine + H2O + 5,10-Methylenetetrahydrofolate  (cytosol)
   Genes: WP_041294423.1

7. Glycine C-acetyltransferase (GLYAT), EC 2.3.1.37
   Acetyl-CoA + Glycine ⇌ L-2-Amino-3-oxobutanoate + CoA  (cytosol)
   Genes: WP_014561584.1 or WP_083832088.1

8. L-serine deaminase (SERD_L), EC 4.3.1.19
   L-Serine → Ammonium + Pyruvate  (cytosol)
   Genes: WP_014561462.1

9. L-threonine dehydrogenase (THRD), EC 1.1.1.103
   NAD+ + L-Threonine → L-2-Amino-3-oxobutanoate + H+ + NADH  (cytosol)
   Genes: WP_041294640.1